One subsystem of EMBL GEMs Thermogemmatispora carboxidivorans PM5, a genome-scale metabolic model of Thermogemmatispora carboxidivorans PM5: 4 reactions and 2 genes.
The model file names no subsystems; reactions are grouped by the subsystem or pathway that their identifiers have in BiGG, VMH, KEGG or MetaCyc, so a group may be only a fragment of its pathway.

1. Adenosine 5'-phosphosulfate reductase;, EC 1.8.4.10
   Adenosine 5'-phosphosulfate + Reduced thioredoxin -> AMP + 2 H+ + Sulfite + Oxidized thioredoxin  (cytosol)
   Genes: WP_052888099.1

2. FMNH2 dependent monooxygenase
   Reduced FMN + O2 + Taurine -> Aminoacetaldehyde + FMN + H+ + H2O + Sulfite  (cytosol)

3. Aminoacetaldehyde oxidation
   Aminoacetaldehyde + H2O + NAD+ -> Glycine + 2 H+ + NADH  (cytosol)
   Genes: WP_052889683.1

4. Metanesulfonate reductase  NADPH2, EC 1.8.2.2
   3 H2O + 3 NADP+ + Methanethiol <-> 4 H+ + Methanesulfonate + 3 NADPH  (cytosol)

Subsystem: Sulfur metabolism